Tyrosine metabolism in Frankia symbiont of Datisca glomerata 4085684
Subsystem of EMBL GEMs Frankia symbiont of Datisca glomerata 4085684, a genome-scale metabolic model of Frankia symbiont of Datisca glomerata 4085684. It holds 5 reactions and 4 genes.
The model file names no subsystems; reactions are grouped by the subsystem or pathway that their identifiers have in BiGG, VMH, KEGG or MetaCyc, so a group may be only a fragment of its pathway.

- 3-(4-Hydroxyphenyl)pyruvate + O2 -> CO2 + Homogentisate in the cytosol. 4 Hydroxyphenylpyruvateoxygen oxidoreductase (EC 1.13.11.27), encoded by WP_013873276.1.
- O2 + Homogentisate -> H+ + 4 Maleylacetoacetate in the cytosol. Homogentisateoxygen 1 2 oxidoreductase  decyclizing (EC 1.13.11.5), encoded by WP_013873277.1.
- 4 Maleylacetoacetate -> 4 Fumarylacetoacetate in the cytosol. Maleylacetoacetate isomerase (EC 5.2.1.2), no gene assigned.
- H2O + 4 Fumarylacetoacetate -> Acetoacetate + Fumarate + H+ in the cytosol. Fumarylacetoacetase (EC 3.7.1.2), encoded by WP_013873278.1.
- 2-Hydroxyhepta-2-4-dienedioate <-> 2-Oxohept-3-ene-1,7-dioate in the cytosol. 2-hydroxyhepta-2,4-diene-1,7-dioate isomerase, encoded by WP_013874891.1.

Genes: WP_013873276.1, WP_013873278.1, WP_013873277.1, WP_013874891.1